EMBL GEMs Donghicola eburneus DSM 29127: Nucleotide Salvage Pathway
Organism: Donghicola eburneus DSM 29127
92 reactions and 53 genes.
The model file names no subsystems; reactions are grouped by the subsystem or pathway that their identifiers have in BiGG, VMH, KEGG or MetaCyc, so a group may be only a fragment of its pathway.

reaction | equation | compartment | EC | gene rule | PMID
2',3'-cyclic-nucleotide phosphodiesterase (UMP) (periplasm) | 2',3'-Cyclic UMP + H2O -> 3'-UMP + H+ | periplasm | 3.1.4.16 | WP_072709806.1 | -
3'-nucleotidase (UMP) (periplasm) | 3'-UMP + H2O -> Phosphate + Uridine | periplasm | 3.1.3.6 | WP_072709806.1 | -
2',3'-cyclic-nucleotide phosphodiesterase (CMP) (periplasm) | 2',3'-Cyclic CMP + H2O -> 3'-cmp + H+ | periplasm | 3.1.4.16 | WP_072709806.1 | -
3'-nucleotidase (CMP) (periplasm) | 3'-cmp + H2O -> Cytidine + Phosphate | periplasm | 3.1.3.6 | WP_072709806.1 | -
2',3'-cyclic-nucleotide phosphodiesterase (AMP) (periplasm) | 2',3'-Cyclic AMP + H2O -> 3'-AMP + H+ | periplasm | 3.1.4.16 | WP_072709806.1 | -
3'-nucleotidase (AMP) (periplasm) | 3'-AMP + H2O -> Adenosine + Phosphate | periplasm | 3.1.3.6 | WP_072709806.1 | -
2',3'-cyclic-nucleotide phosphodiesterase (GMP) (periplasm) | 2',3'-Cyclic GMP + H2O -> 3'-GMP + H+ | periplasm | 3.1.4.16 | WP_072709806.1 | -
3'-nucleotidase (GMP) (periplasm) | 3'-GMP + H2O -> Guanosine + Phosphate | periplasm | 3.1.3.6 | WP_072709806.1 | -
Adenylate kinase | AMP + ATP <-> 2 ADP | cytosol | 2.7.4.3 | WP_072706311.1 or WP_072708031.1 | -
Adentylate kinase (GTP) | AMP + GTP <-> ADP + GDP | cytosol | 2.7.4.4 | WP_072706311.1 or WP_072708031.1 | -
Adentylate kinase (ITP) | AMP + ITP <-> ADP + IDP | cytosol | - | WP_072706311.1 or WP_072708031.1 | -
Adenylate cyclase | ATP -> CAMP + Diphosphate | cytosol | 4.6.1.1 | - | -
3',5'-cyclic-nucleotide phosphodiesterase | CAMP + H2O -> AMP + H+ | cytosol | 3.1.4.53 | WP_072706130.1 | -
AMP nucleosidase | AMP + H2O -> Adenine + Alpha-D-Ribose 5-phosphate | cytosol | 3.2.2.4 | WP_072708606.1 | -
Adenine deaminase | Adenine + H+ + H2O -> Hypoxanthine + Ammonium | cytosol | 3.5.4.2 | WP_072708608.1 | -
Hypoxanthine dehydrogenase | H2O + Hypoxanthine + NAD+ -> H+ + NADH + Xanthine | cytosol | 1.17.1.4 | WP_072706778.1 or WP_072707138.1 or WP_092464964.1 or (WP_072707629.1 and WP_092465267.1) | -
Purine-nucleoside phosphorylase (Xanthosine) | Phosphate + Xanthosine <-> Alpha-D-Ribose 1-phosphate + Xanthine | cytosol | 2.4.2.1 | WP_072707836.1 | -
Purine-nucleoside phosphorylase (Adenosine) | Adenosine + Phosphate <-> Adenine + Alpha-D-Ribose 1-phosphate | cytosol | 2.4.2.1 | WP_072707836.1 | -
Adenine phosphoribosyltransferase | Adenine + 5-Phospho-alpha-D-ribose 1-diphosphate -> AMP + Diphosphate | cytosol | 2.4.2.8 | WP_072705744.1 | -
Purine-nucleoside phosphorylase (Deoxyadenosine) | Deoxyadenosine + Phosphate <-> 2-Deoxy-D-ribose 1-phosphate + Adenine | cytosol | 2.4.2.1 | WP_072707836.1 | -
Deoxyuridine phosphorylase | Deoxyuridine + Phosphate <-> 2-Deoxy-D-ribose 1-phosphate + Uracil | cytosol | 2.4.2.4 | WP_072705138.1 | -
Purine-nucleoside phosphorylase (Deoxyguanosine) | Deoxyguanosine + Phosphate <-> 2-Deoxy-D-ribose 1-phosphate + Guanine | cytosol | 2.4.2.4 | WP_072707836.1 | -
Purine-nucleoside phosphorylase (Deoxyinosine) | Deoxyinosine + Phosphate <-> 2-Deoxy-D-ribose 1-phosphate + Hypoxanthine | cytosol | 2.4.2.4 | WP_072707836.1 | -
Thymidine phosphorylase | Phosphate + Thymidine <-> 2-Deoxy-D-ribose 1-phosphate + Thymine | cytosol | 2.4.2.4 | WP_072705138.1 | -
Hypoxanthine phosphoribosyltransferase (Hypoxanthine) | Hypoxanthine + 5-Phospho-alpha-D-ribose 1-diphosphate -> IMP + Diphosphate | cytosol | 2.4.2.8 | WP_072706705.1 or WP_072707036.1 | -
Purine-nucleoside phosphorylase (Inosine) | Inosine + Phosphate <-> Hypoxanthine + Alpha-D-Ribose 1-phosphate | cytosol | 2.4.2.15 | WP_072707836.1 | -
Purine-nucleoside phosphorylase (Guanosine) | Guanosine + Phosphate <-> Guanine + Alpha-D-Ribose 1-phosphate | cytosol | 2.4.2.15 | WP_072707836.1 | -
Guanine deaminase | Guanine + H+ + H2O -> Ammonium + Xanthine | cytosol | 3.5.4.3 | WP_072707432.1 | -
Xanthine dehydrogenase | H2O + NAD+ + Xanthine -> H+ + NADH + Urate | cytosol | 1.17.1.4 | WP_072706778.1 or WP_072707138.1 or WP_092464964.1 or (WP_072707629.1 and WP_092465267.1) | -
Xanthine phosphoribosyltransferase | 5-Phospho-alpha-D-ribose 1-diphosphate + Xanthine -> Diphosphate + Xanthosine 5'-phosphate | cytosol | 2.4.2.8 | WP_072707036.1 | -
5'-nucleotidase (XMP) | H2O + Xanthosine 5'-phosphate -> Phosphate + Xanthosine | cytosol | 3.1.3.5 | WP_072709806.1 | -
Xanthosine hydrolase | H2O + Xanthosine -> D-Ribose + Xanthine | cytosol | 3.2.2.1 | WP_092464386.1 | -
Guanine phosphoribosyltransferase | Guanine + 5-Phospho-alpha-D-ribose 1-diphosphate -> GMP + Diphosphate | cytosol | 2.4.2.8 | WP_072705744.1 or WP_072706705.1 or WP_072707036.1 | -
Guanylate kinase (GMP:ATP) | ATP + GMP <-> ADP + GDP | cytosol | 2.7.4.8 | WP_072706469.1 | -
5'-nucleotidase (GMP) | GMP + H2O -> Guanosine + Phosphate | cytosol | 3.1.3.5 | WP_072709806.1 | -
Dihydrouracil dehydrogenase (NAD) | 5,6-dihydrouracil + NAD+ <-> H+ + NADH + Uracil | cytosol | 1.3.1.1 | WP_072706038.1 and WP_083595564.1 | -
Uracil phosphoribosyltransferase | 5-Phospho-alpha-D-ribose 1-diphosphate + Uracil -> Diphosphate + UMP | cytosol | 2.4.2.9 | WP_092464818.1 | -
5'-nucleotidase (UMP) | H2O + UMP -> Phosphate + Uridine | cytosol | 3.1.3.5 | WP_072708528.1 or WP_072709806.1 | -
UMP kinase | ATP + UMP <-> ADP + UDP | cytosol | 2.7.4.4 | WP_072705525.1 or WP_072706937.1 | -
Cytosine deaminase | Cytosine + H+ + H2O -> Ammonium + Uracil | cytosol | 3.5.4.1 | WP_072705969.1 or WP_072707454.1 | -
Cytidylate kinase (CMP) | ATP + CMP <-> ADP + CDP | cytosol | 2.7.4.25 | WP_072705525.1 | -
Nucleoside-diphosphate kinase (ATP:CDP) | ATP + CDP <-> ADP + CTP | cytosol | 2.7.4.6 | WP_072707004.1 or WP_072708031.1 | -
Nucleoside triphosphate pyrophosphorylase (ctp) | CTP + H2O -> CMP + H+ + Diphosphate | cytosol | 3.6.1.8 | WP_072704957.1 or WP_072707022.1 or WP_072708742.1 | -
Ribonucleoside-diphosphate reductase (CDP) | CDP + Reduced thioredoxin -> DCDP + H2O + Oxidized thioredoxin | cytosol | 1.17.4.1 | WP_072707030.1 or WP_072707613.1 or WP_072708953.1 or WP_092464467.1 or (WP_092464066.1 and WP_092464069.1) | -
Cytidylate kinase (dCMP) | ATP + DCMP <-> ADP + DCDP | cytosol | 2.7.4.25 | WP_072705525.1 | -
Nucleoside-diphosphate kinase (ATP:dCDP) | ATP + DCDP <-> ADP + DCTP | cytosol | 2.7.4.6 | WP_072707004.1 or WP_072708031.1 | -
Nucleoside triphosphate pyrophosphorylase (dctp) | DCTP + H2O -> DCMP + H+ + Diphosphate | cytosol | 3.6.1.65 | WP_072704957.1 or WP_072707022.1 or WP_072707944.1 or WP_072708742.1 | -
5'-nucleotidase (dCMP) | DCMP + H2O -> Deoxycytidine + Phosphate | cytosol | 3.1.3.89 | WP_072709806.1 | -
Deoxycytidine deaminase | Deoxycytidine + H+ + H2O -> Deoxyuridine + Ammonium | cytosol | 3.5.4.5 | WP_072705135.1 | -
Deoxyuridine kinase (ATP:Deoxyuridine) | ATP + Deoxyuridine -> ADP + DUMP + H+ | cytosol | 2.7.1.21 | WP_092464802.1 | -
5'-nucleotidase (dUMP) | DUMP + H2O -> Deoxyuridine + Phosphate | cytosol | 3.1.3.89 | WP_072708528.1 or WP_072709806.1 | -
Thymidylate synthase | DUMP + 5,10-Methylenetetrahydrofolate -> 7,8-Dihydrofolate + DTMP | cytosol | 2.1.1.45 | WP_072707511.1 | -
DTMP kinase | ATP + DTMP <-> ADP + DTDP | cytosol | 2.7.4.9 | WP_072706825.1 | -
Nucleoside-diphosphate kinase (ATP:dTDP) | ATP + DTDP <-> ADP + DTTP | cytosol | 2.7.4.6 | WP_072707004.1 or WP_072708031.1 | -
Nucleoside triphosphate pyrophosphorylase (dttp) | DTTP + H2O -> DTMP + H+ + Diphosphate | cytosol | 3.6.1.19 | WP_072707022.1 or WP_072707944.1 | -
5'-nucleotidase (dTMP) | DTMP + H2O -> Phosphate + Thymidine | cytosol | 3.1.3.89 | WP_072708528.1 or WP_072709806.1 | -
Thymidine kinase (ATP:thymidine) | ATP + Thymidine -> ADP + DTMP + H+ | cytosol | 2.7.1.21 | WP_092464802.1 | -
Uridylate kinase (dUMP) | ATP + DUMP <-> ADP + DUDP | cytosol | 2.7.4.9 | WP_072705525.1 or WP_072706937.1 | -
Nucleoside-diphosphate kinase (ATP:dUDP) | ATP + DUDP <-> ADP + DUTP | cytosol | 2.7.4.6 | WP_072707004.1 or WP_072708031.1 | -
DUTP diphosphatase | DUTP + H2O -> DUMP + H+ + Diphosphate | cytosol | 3.6.1.23 | WP_072707774.1 or WP_072707944.1 | -
Ribonucleoside-diphosphate reductase (CDP) (glutaredoxin) | CDP + Glutaredoxin (reduced) -> DCDP + Glutaredoxin (oxidized) + H2O | cytosol | - | WP_072708768.1 and WP_092464066.1 and WP_092464069.1 | -
Diguanylate cyclase | 2 GTP -> 2 Diphosphate + Cyclic diguanosine monophosphate | cytosol | - | WP_072705802.1 or WP_072705806.1 or WP_072706130.1 or WP_072706493.1 or WP_072707183.1 or WP_072707904.1 or WP_092465071.1 | -
Linear diguanylate phosphodiesterase | H2O + 5-Phosphoguanylyl(3->5)guanosine -> 2 GMP + H+ | cytosol | - | - | -
Nucleoside-diphosphate kinase (ATP:GDP) | ATP + GDP <-> ADP + GTP | cytosol | 2.7.4.6 | WP_072707004.1 or WP_072708031.1 | -
Nucleoside-diphosphate kinase (ATP:UDP) | ATP + UDP <-> ADP + UTP | cytosol | 2.7.4.6 | WP_072707004.1 or WP_072708031.1 | -
Nucleoside triphosphate pyrophosphorylase (utp) | H2O + UTP -> H+ + Diphosphate + UMP | cytosol | 3.6.1.8 | WP_072707022.1 | -
Nicotinate-nucleotide adenylyltransferase | ATP + H+ + Nicotinate D-ribonucleotide <-> Deamino-NAD+ + Diphosphate | cytosol | 2.7.7.18 | WP_092464455.1 | -
5'-nucleotidase (CMP) | CMP + H2O -> Cytidine + Phosphate | cytosol | 3.1.3.91 | WP_072709806.1 | -
Cytidine deaminase | Cytidine + H+ + H2O -> Ammonium + Uridine | cytosol | 3.5.4.5 | WP_072705135.1 | -
5'-nucleotidase (AMP) | AMP + H2O -> Adenosine + Phosphate | cytosol | 3.1.3.5 | WP_072709806.1 | -
Adenosine deaminase | Adenosine + H+ + H2O -> Inosine + Ammonium | cytosol | 3.5.4.4 | WP_072705143.1 | -
Inosine hydrolase | H2O + Inosine -> Hypoxanthine + D-Ribose | cytosol | 3.2.2.8 | WP_092464386.1 | -
Adenosine kinase | Adenosine + ATP -> ADP + AMP + H+ | cytosol | 2.7.1.74 | WP_072706311.1 or WP_072708031.1 | -
Nucleoside triphosphate pyrophosphorylase (gtp) | GTP + H2O -> GMP + H+ + Diphosphate | cytosol | 3.6.1.8 | WP_072707022.1 or WP_072708742.1 | -
Nucleoside triphosphate pyrophosphorylase (atp) | ATP + H2O -> AMP + H+ + Diphosphate | cytosol | 3.6.1.8 | WP_072707022.1 | -
Ribonucleoside-diphosphate reductase (ADP) | ADP + Reduced thioredoxin -> DADP + H2O + Oxidized thioredoxin | cytosol | 1.17.4.1 | WP_072707030.1 or WP_072707613.1 or WP_072708953.1 or WP_092464467.1 | -
Deoxyadenylate kinase | ATP + DAMP <-> ADP + DADP | cytosol | 2.7.4.3 | WP_072706311.1 or WP_072708031.1 | -
Nucleoside-diphosphate kinase (ATP:dADP) | ATP + DADP <-> ADP + DATP | cytosol | 2.7.4.6 | WP_072707004.1 or WP_072708031.1 | -
Nucleoside triphosphate pyrophosphorylase (datp) | DATP + H2O -> DAMP + H+ + Diphosphate | cytosol | 3.6.1.19 | WP_072707022.1 | -
5'-nucleotidase (dAMP) | DAMP + H2O -> Deoxyadenosine + Phosphate | cytosol | 3.1.3.89 | WP_072709806.1 | -
Deoxyadenosine deaminase | Deoxyadenosine + H+ + H2O -> Deoxyinosine + Ammonium | cytosol | 3.5.4.4 | WP_072705143.1 | -
Ribonucleoside-diphosphate reductase (ADP) (glutaredoxin) | ADP + Glutaredoxin (reduced) -> DADP + Glutaredoxin (oxidized) + H2O | cytosol | - | WP_072708768.1 and WP_092464066.1 and WP_092464069.1 | -
Ribonucleoside-diphosphate reductase (GDP) | GDP + Reduced thioredoxin -> DGDP + H2O + Oxidized thioredoxin | cytosol | 1.17.4.1 | WP_072707030.1 or WP_072707613.1 or WP_072708953.1 or WP_092464467.1 or (WP_092464066.1 and WP_092464069.1) | -
Deoxyguanylate kinase (dGMP:ATP) | ATP + DGMP <-> ADP + DGDP | cytosol | 2.7.4.8 | WP_072706469.1 | -
Nucleoside-diphosphate kinase (ATP:dGDP) | ATP + DGDP <-> ADP + DGTP | cytosol | 2.7.4.6 | WP_072707004.1 or WP_072708031.1 | -
Nucleoside triphosphate pyrophosphorylase (dgtp) | DGTP + H2O -> DGMP + H+ + Diphosphate | cytosol | 3.6.1.19 | WP_072707022.1 or WP_072708742.1 | -
5'-nucleotidase (dGMP) | DGMP + H2O -> Deoxyguanosine + Phosphate | cytosol | 3.1.3.89 | WP_072709806.1 | -
Nucleoside triphosphate tripolyhydrolase | DGTP + H2O -> Deoxyguanosine + Inorganic triphosphate | cytosol | 3.1.5.1 | WP_072706974.1 | -
Ribonucleoside-diphosphate reductase (GDP) (glutaredoxin) | GDP + Glutaredoxin (reduced) -> DGDP + Glutaredoxin (oxidized) + H2O | cytosol | - | WP_072708768.1 and WP_092464066.1 and WP_092464069.1 | -
Ribonucleoside-diphosphate reductase (UDP) | Reduced thioredoxin + UDP -> DUDP + H2O + Oxidized thioredoxin | cytosol | 1.17.4.1 | WP_072707030.1 or WP_072707613.1 or WP_072708953.1 or WP_092464467.1 | -
Ribonucleoside-diphosphate reductase (UDP) (glutaredoxin) | Glutaredoxin (reduced) + UDP -> DUDP + Glutaredoxin (oxidized) + H2O | cytosol | - | WP_072708768.1 and WP_092464066.1 and WP_092464069.1 | -
Ribonucleoside-triphosphate reductase (GTP) (flavodoxin) | GTP + Flavodoxin (reduced) - obsolete -> DGTP + H2O + Flavodoxin (oxidized) - obsolete | cytosol | - | - | -